Organism: Amborella trichopoda
Source: MapMan bin assignment (PLAZA 5.0)

Genes assigned to this bin (7):
ATR0681G239, ATR0564G395, ATR0736G224, ATR1136G116, ATR0561G134, ATR0804G061, ATR0602G277

MapMan bin: RNA processing > organelle machinery > RNA modification > C-to-U RNA editing > RNA editing factor (MORF)
Identifier: 16.11.3.3.1
Parent bin: RNA processing > organelle machinery > RNA modification > C-to-U RNA editing
